Enzyme: Hspa5
Organism: Rattus norvegicus (translated from human by orthology)
Modification: phosphorylation
Protein name: Endoplasmic reticulum chaperone BiP

Substrates and sites (the sources may list a subunit or partner of the modifying enzyme):
Hspa5: Thr229 [PhosphoSite]